Organism: Lachancea mirantina. Proteins placed by automatic annotation (unreviewed entries).

Sub-pathway: AMP from adenine
Step 1 of 1: adenine phosphoribosyltransferase (EC 2.4.2.7). Genes: LAMI_0G11232G (A0A1G4KB25)
  AMP + diphosphate = 5-phospho-alpha-D-ribose 1-diphosphate + adenine [RHEA:16609]

Sub-pathway: AMP from adenosine
Step 1 of 1: adenosine kinase (EC 2.7.1.20). Genes: LAMI_0G15632G (A0A1G4KCK7)
  adenosine + ATP = AMP + ADP + H(+) [RHEA:20824]

Pathway: AMP biosynthesis via salvage pathway (purine metabolism) in Lachancea mirantina.
